3-deoxy-D-manno-octulosonate biosynthesis in Paramagnetospirillum caucaseum

Class: Carbohydrate biosynthesis. Proteins placed by automatic annotation (unreviewed entries).

Sub-pathway: 3-deoxy-D-manno-octulosonate from D-ribulose 5-phosphate
Step 2 of 3: 3-deoxy-8-phosphooctulonate synthase (EC 2.5.1.55). Genes: kdsA (H261_16261, M3A7V7)
  D-arabinose 5-phosphate + phosphoenolpyruvate + H2O = 3-deoxy-alpha-D-manno-2-octulosonate-8-phosphate + phosphate [RHEA:14053]
